# minor CHO metabolism > raffinose family

Organism: Eucalyptus grandis
Source: MapMan bin assignment (MapMan 3, Phytozome 201)

Genes assigned to this bin (1):
- raffinose

Identifier: 3.1.1001
Parent bin: minor CHO metabolism > raffinose family
